Cadherin signaling - Bombus affinis (rusty patched bumble bee)
KEGG pathway baff04519
Organism: Bombus affinis (rusty patched bumble bee) (Eukaryotes > Animals > Insects > Hymenoptera)
Projected from a reference pathway through KEGG orthologs, so not all of it need apply to this organism.

Interactions and regulation (reference wiring, genes placed by orthology):
Key: -> activation, -| inhibition, => induced expression, =| repressed expression, --- binding, -+- dissociation, ..> indirect effect, -/- lost interaction, ... state change.
the complex of Abi + HSPC300 + Hem + Sra-1 -> Arpc5 group (Arpc5, Arpc4, Arpc3A, Arpc1, Arp3, Arp2, Arpc2)
Arpc5 group -> Arp1 group (Arp1, 126916347 [ACTB_G1], 126916348 [ACTB_G1], 126916351 [ACTB_G1], 126921010 [ACTB_G1])
wg group (wg, Wnt2, Wnt10, 126919385 [WNT4], 126920748 [WNT5], 126919184 [WNT6], 126926154 [WNT11]) -> the complex of arr + fz2/fz
the complex of arr + fz2/fz -> dsh
dsh -| the complex of 126920675 [GSK3B] + Axn + 126924761 [APC]
p120ctn -> Vav
p120ctn -| Rho1
Vav -> 126919445 [CDC42]/126921934 [CDC42]; Mtl/Rac1/126914568 [RAC1]
Rho1 -> 126919488 [ROCK1]
126919488 [ROCK1] -> IKKbeta (indirect effect)
IKKbeta -> cact (phosphorylation)
cact -+- Rel
126922688 [CTNNB1] -> 126922688 [CTNNB1] (indirect effect)
126922688 [CTNNB1] -+- alpha-Cat
126922688 [CTNNB1] -> the complex of 126914329 [TCF7L2] + 126918869 [EP300]
alpha-Cat -| IKKbeta
126920675 [GSK3B] -| 126922688 [CTNNB1] (phosphorylation)
Axn -> the complex of 126920675 [GSK3B] + 126924761 [APC] + CkIalpha
p120ctn -> RhoGAPp190
RhoGAPp190 -| Rho1
126922688 [CTNNB1] --- alpha-Cat
alpha-Cat --- jub; Arp1 group; cno group (cno, pyd, Vinc, Actn)
alpha-Cat -> the complex of kibra + Mer
jub -> the complex of scalloped + yki (indirect effect)
jub -| the complex of wts + mats
the complex of wts + mats -| the complex of scalloped + yki (phosphorylation)
cno group --- Arp1 group
kibra -> the complex of wts + mats
Mer -> the complex of 126921754 [SAV1] + hpo
the complex of 126921754 [SAV1] + hpo -> wts (phosphorylation)
Tao -> lic (phosphorylation)
lic -> 126924699 [P38] (phosphorylation)
126924699 [P38] -> Tao
Egfr -> Ras64B/Ras85D/126922738 [MRAS] (indirect effect)
Dsor1 -> rl (phosphorylation)
the complex of Abi + HSPC300 + Hem + Sra-1 -> Arpc5 group
Arp1 group -> Grd group (Grd, Rdl, Lcch3, 126925992 [GABRA]) (indirect effect)
126914037 [SHOC2]/126920892 [SHOC2] -> Ras64B/Ras85D/126922738 [MRAS]
Cad99C --- the complex of Lhfpl/126918806 [LHFPL]/126922615 [LHFPL] + 126924708 [TMIE] + 126918196 [TMC]/126921594 [TMC] + Cib2
Sans/126918690 [USH1C] --- Myo61F group (Myo61F, Myo31DF, ck, 126917178 [MYO1], 126923665 [MYO1])
wg group -> the complex of arr + fz2/fz
the complex of arr + fz2/fz -> 126922688 [CTNNB1] (indirect effect)
126922688 [CTNNB1] -> the complex of 126914329 [TCF7L2] + 126918869 [EP300]
ds --- ft
ft --- 126918011 [AMOTL]; 126917434 [MPP5]; 126923020 [RERE]
stan --- the complex of stan + Vang
kug --- 126923020 [RERE]; Abi group (Abi, Hem, Sra-1, HSPC300); ena
Vang -> 126919324 [PRICKLE]
126920748 [WNT5]/126926154 [WNT11] -> the complex of stan + fz2/fz
the complex of stan + fz2/fz -> the complex of dsh + dgo
the complex of dsh + dgo -> DAAM
the complex of dsh + dgo -> Mtl/Rac1/126914568 [RAC1] (indirect effect)
DAAM -+- Rho1
Rho1 -> bsk (indirect effect)
Mtl/Rac1/126914568 [RAC1] -> bsk (indirect effect)

Genes:
p120ctn (126917231): catenin delta-2 isoform X1 [K23491]
Vav (126916267): protein vav isoform X1 [K05730]
126919445: cdc42 homolog [K04393]
126921934: cdc42 homolog [K04393]
126914568: ras-like GTP-binding protein RhoL isoform X1 [K04392]
Mtl (126914761): ras-related C3 botulinum toxin substrate 1 [K04392]
Rac1 (126926009): ras-related protein Rac1 [K04392]
Rho1 (126919272): ras-like GTP-binding protein Rho1 isoform X1 [K04513]
126919488: rho-associated protein kinase 2 [K04514; EC 2.7.11.39]
126922688: armadillo segment polarity protein isoform X1 [K02105]
126919385: protein Wnt-1-like isoform X1 [K00408]
126920748: protein Wnt-5b-like isoform X1 [K00444]
126919184: protein Wnt-6-like [K00445]
Wnt2 (126922234): protein Wnt-7b isoform X1 [K00572]
Wnt10 (126919178): protein Wnt-10b [K01357]
126926154: protein Wnt-11b-1-like isoform X1 [K01384]
wg (126919177): protein Wnt-1 [K03209]
fz2 (126928789): frizzled-2-like [K02375]
fz (126916958): frizzled-7-B [K02432]
arr (126926260): low-density lipoprotein receptor-related protein 6 [K03068]
dsh (126922476): segment polarity protein dishevelled homolog DVL-3 isoform X1 [K02353]
126920675: glycogen synthase kinase-3 beta-like isoform X1 [K03083; EC 2.7.11.26]
Axn (126917890): axin isoform X1 [K02157]
126924761: uncharacterized protein LOC126924761 isoform X1 [K02085]
126914329: uncharacterized protein LOC126914329 isoform X1 [K04491]
126918869: histone acetyltransferase p300 isoform X1 [K04498; EC 2.3.1.48]
alpha-Cat (126924168): catenin alpha isoform X1 [K05691]
IKKbeta (126918287): inhibitor of nuclear factor kappa-B kinase subunit beta-like [K07209; EC 2.7.11.10]
cact (126914408): NF-kappa-B inhibitor cactus [K04734]
Rel (126921359): nuclear factor NF-kappa-B p100 subunit isoform X1 [K02580]
kibra (126923583): protein kibra isoform X1 [K16685]
Mer (126925310): merlin isoform X1 [K16684]
mats (126920874): MOB kinase activator-like 1 [K06685]
wts (126913992): serine/threonine-protein kinase Warts-like [K08791; EC 2.7.11.1]
hpo (126927050): serine/threonine-protein kinase 3 isoform X1 [K04412]
126921754: scaffold protein salvador-like isoform X1 [K16686]
yki (126927066): transcriptional coactivator YAP1-like [K16687]
scalloped (126914695): transcriptional enhancer factor TEF-1 isoform X1 [K09448]
jub (126922530): LIM domain-containing protein jub [K16682]
126916347: actin, clone 205-like [K05692]
126916348: actin, clone 205-like [K05692]
126916351: actin, muscle [K05692]
Arp1 (126916724): actin-5C [K05692]
126921010: actin, clone 403-like [K05692]
cno (126916384): uncharacterized protein LOC126916384 isoform X1 [K05702]
pyd (126922131): tight junction protein ZO-1 isoform X1 [K05701]
Vinc (126923791): vinculin isoform X1 [K05700]
Actn (126917120): alpha-actinin, sarcomeric isoform X1 [K05699]
RhoGAPp190 (126919607): rho GTPase-activating protein 190 isoform X1 [K05732]
Egfr (126915532): epidermal growth factor receptor isoform X1 [K04361; EC 2.7.10.1]
Cad96Ca (126917759): tyrosine kinase receptor Cad96Ca [K04362; EC 2.7.10.1]
Ras85D (126918679): ras-like protein 1 [K07827]
126922738: ras-related protein M-Ras-like [K07831]
Ras64B (126925858): ras-like protein 2 isoform X1 [K07830]
Dsor1 (126917747): dual specificity mitogen-activated protein kinase kinase dSOR1 [K04368; EC 2.7.12.2]
rl (126916004): mitogen-activated protein kinase 1 [K04371; EC 2.7.11.24]
126914037: leucine-rich repeat protein soc-2 homolog [K19613]
126920892: leucine-rich repeat protein SHOC-2-like [K19613]
14-3-3zeta (126928767): 14-3-3 protein zeta isoform X1 [K16197]
14-3-3epsilon (126925057): 14-3-3 protein epsilon isoform X1 [K06630]
Hem (126924010): membrane-associated protein Hem [K05750]
Abi (126924954): abl interactor 2 isoform X1 [K05751]
Sra-1 (126915562): cytoplasmic FMR1-interacting protein [K05749]
HSPC300 (126917829): probable protein BRICK1-B isoform X1 [K05752]
Arp2 (126919112): actin-related protein 2 isoform X1 [K17260]
Arp3 (126918513): actin-related protein 3 [K18584]
Arpc1 (126921850): actin-related protein 2/3 complex subunit 1A-A isoform X1 [K05757]
Arpc2 (126924665): probable actin-related protein 2/3 complex subunit 2 [K05758]
Arpc3A (126914492): actin-related protein 2/3 complex subunit 3 [K05756]
Arpc4 (126917655): actin-related protein 2/3 complex subunit 4 [K05755]
Arpc5 (126916097): actin-related protein 2/3 complex subunit 5-C [K05754]
Fak (126914262): uncharacterized protein LOC126914262 isoform X1 [K05725; EC 2.7.10.2]
CkIalpha (126924229): casein kinase I [K08957; EC 2.7.11.1]
126923951: disintegrin and metalloproteinase domain-containing protein 10-like isoform X1 [K06704; EC 3.4.24.81]
kuz (126924012): disintegrin and metalloproteinase domain-containing protein 10 isoform X1 [K06704; EC 3.4.24.81]
126924928: disintegrin and metalloproteinase domain-containing protein 10-like [K06704; EC 3.4.24.81]
Psn (126922185): presenilin-1 isoform X1 [K04505; EC 3.4.23.-]
pen-2 (126921352): gamma-secretase subunit pen-2 [K06170]
Nct (126920950): nicastrin isoform X1 [K06171]
aph-1 (126914609): gamma-secretase subunit Aph-1 [K06172]
126918616: serine/threonine-protein phosphatase alpha-2 isoform [K06269; EC 3.1.3.16]
126920392: serine/threonine-protein phosphatase PP1-beta catalytic subunit isoform X1 [K06269; EC 3.1.3.16]
126928801: tyrosine-protein kinase Drl-like isoform X1 [K05128; EC 2.7.10.1]
dnt (126928804): tyrosine-protein kinase Drl-like isoform X1 [K05128; EC 2.7.10.1]
Tao (126915652): serine/threonine-protein kinase Tao [K04429; EC 2.7.11.1]
lic (126923194): dual specificity mitogen-activated protein kinase kinase 3 isoform X1 [K04432; EC 2.7.12.2]
126924699: mitogen-activated protein kinase p38b-like isoform X1 [K04441; EC 2.7.11.24]
Grd (126915778): gamma-aminobutyric acid receptor alpha-like isoform X1 [K05175]
126925992: gamma-aminobutyric acid receptor alpha-like [K05175]
Rdl (126914319): gamma-aminobutyric acid receptor subunit beta isoform X1 [K05181]
Lcch3 (126925993): gamma-aminobutyric acid receptor subunit beta-like isoform X1 [K05181]
Cad99C (126924007): cadherin-99C isoform X1 [K16500]
126918690: uncharacterized protein LOC126918690 [K21877]
Sans (126923439): pre-mRNA splicing regulator USH1G isoform X1 [K21878]
ck (126921812): myosin-VIIa isoform X1 [K10359]
Myo61F (126915959): unconventional myosin IC isoform X1 [K10356]
126917178: unconventional myosin-XIX-like isoform X1 [K10356]
Myo31DF (126921892): unconventional myosin ID [K10356]
126923665: unconventional myosin-Ie-like isoform X1 [K10356]
126918806: LHFPL tetraspan subfamily member 6 protein-like isoform X1 [K23893]
Lhfpl (126922269): LHFPL tetraspan subfamily member 5 protein [K23893]
126922615: LHFPL tetraspan subfamily member 2 protein-like [K23893]
126924708: uncharacterized protein LOC126924708 isoform X1 [K23907]
126918196: transmembrane channel-like protein 7 [K21988]
126921594: transmembrane channel-like protein isoform X1 [K21988]
Cib2 (126919314): calcium and integrin-binding family member 3 [K23837]
ds (126914261): protein dachsous isoform X1 [K16507]
ft (126919197): cadherin-related tumor suppressor [K16669]
126918011: angiomotin-like protein 1 isoform X1 [K06104]
126917434: protein PALS1 isoform X1 [K06091]
126923020: arginine-glutamic acid dipeptide repeats protein-like isoform X1 [K05628]
kug (126915819): fat-like cadherin-related tumor suppressor homolog isoform X1 [K16506]
ena (126923109): protein enabled isoform X1 [K05746]
stan (126921122): protocadherin-like wing polarity protein stan isoform X1 [K04600]
Vang (126918484): vang-like protein 1 [K04510]
126919324: protein prickle-like isoform X1 [K04511]
dgo (126921068): ankyrin repeat domain-containing protein 6 isoform X1 [K21435]
DAAM (126920270): disheveled-associated activator of morphogenesis 1 isoform X1 [K04512]
bsk (126916289): uncharacterized protein LOC126916289 isoform X1 [K04440; EC 2.7.11.24]
